Chromatin organisation > post-translational histone modification > histone arginine methylation
Schrenkiella parvula, MapMan bin assignment (PLAZA 5.0)

Identifier: 12.3.4
Parent bin: Chromatin organisation > post-translational histone modification
Child terms with annotated genes: Chromatin organisation > post-translational histone modification > histone arginine methylation > histone methylase (PRMT1) (2); Chromatin organisation > post-translational histone modification > histone arginine methylation > histone methylase (PRMT4) (2); Chromatin organisation > post-translational histone modification > histone arginine methylation > TDRD3-TOP3B methyl-arginine reader complex (2)

Chromatin organisation > post-translational histone modification > histone arginine methylation > histone methylase (PRMT1) (2):
- Sp3g33020
- Sp7g27370

Chromatin organisation > post-translational histone modification > histone arginine methylation > histone methylase (PRMT4) (2):
- Sp3g05880
- Sp2g19400

Chromatin organisation > post-translational histone modification > histone arginine methylation > TDRD3-TOP3B methyl-arginine reader complex (2):
- Sp4g14400
- Sp6g24430
